A KEGG organism pathway
Organism: Fervidobacterium gondwanense (Prokaryotes > Bacteria > Thermotogota > Fervidobacterium)
The steps and any description are KEGG's general ones. This genome's genes are matched to them by orthology.
Only part of this genome's gene assignments is listed here.

[Reactions]
  (S)-Methylmalonyl-CoA => (R)-Methylmalonyl-CoA. (R)-Methylmalonyl-CoA <=> (S)-Methylmalonyl-CoA (R02765, EC 5.1.99.1). Catalysed by methylmalonyl-CoA/ethylmalonyl-CoA epimerase: mce (QO060_06655).
  Acetyl-CoA => Pyruvate. 2 Reduced ferredoxin + Acetyl-CoA + CO2 + 2 H+ <=> 2 Oxidized ferredoxin + Pyruvate + CoA (R01196, EC 1.2.7.1). Catalysed by pyruvate ferredoxin oxidoreductase alpha subunit: porA (QO060_05095).
  Pyruvate => Phosphoenolpyruvate. ATP + Pyruvate + Orthophosphate <=> AMP + Phosphoenolpyruvate + Diphosphate (R00206, EC 2.7.9.1). Catalysed by pyruvate, orthophosphate dikinase: ppdK (QO060_01935).
  Phosphoenolpyruvate => Oxaloacetate. Orthophosphate + Oxaloacetate <=> H2O + Phosphoenolpyruvate + CO2 (R00345, EC 4.1.1.31). Catalysed by phosphoenolpyruvate carboxylase: ppcA (QO060_05850).
  Acetyl phosphate <=> Acetate. ATP + Acetate <=> ADP + Acetyl phosphate (R00315, EC 2.7.2.1). Catalysed by acetate kinase: ackA (QO060_03815).

This pathway is Carbon fixation pathways in prokaryotes - Fervidobacterium gondwanense.
KEGG pathway fgw00720
Class: Metabolism > Energy metabolism

[Modules complete in this genome]
  Phosphate acetyltransferase-acetate kinase pathway, acetyl-CoA => acetate (M00579)
